Gut microbiome atlas model msp_0269: Vitamin B6 metabolism
Organism: unclassified Clostridiales 5 (metagenomic species pangenome msp_0269)
7 reactions.
The model file names no subsystems; reactions are grouped by the subsystem or pathway that their identifiers have in BiGG, VMH, KEGG or MetaCyc, so a group may be only a fragment of its pathway.

1. ATP:pyridoxal 5'-phosphotransferase (rxn00124), EC 2.7.1.35
   ATP + Pyridoxal => ADP + Pyridoxal phosphate  (cytosol)

2. ATP:pyridoxal 5'-phosphotransferase (rxn01396), EC 2.7.1.35
   ATP + Pyridoxol => ADP + Pyridoxine phosphate  (cytosol)

3. ATP:pyridoxal 5'-phosphotransferase (rxn01807), EC 2.7.1.35
   ATP + PM => ADP + Pyridoxamine phosphate  (cytosol)

4. O-Phospho-4-hydroxy-L-threonine:2-oxoglutarate aminotransferase (rxn03445), EC 2.6.1.52
   2-Oxoglutarate + 4-(Phosphonooxy)-threonine <=> L-Glutamate + 2-Oxo-3-hydroxy-4-phosphobutanoate  (cytosol)

5. O-Phospho-4-hydroxy-L-threonine phospho-lyase (adding water) (rxn03446), EC 4.2.3.1
   H2O + 4-(Phosphonooxy)-threonine => Phosphate + H+ + 4-Hydroxy-L-threonine  (cytosol)

6. NAD-dependent threonine 4-phosphate dehydrogenase (rxn03951), EC 1.1.1.262
   NAD + 4-(Phosphonooxy)-threonine <=> NADH + H+ + 2-Amino-3-oxo-4-phosphonooxybutyrate  (cytosol)

7. rxn05116
   H+ + 2-Amino-3-oxo-4-phosphonooxybutyrate => CO2 + 3-Amino-2-oxopropyl phosphate  (cytosol)